CDP-diacylglycerol biosynthesis in Colletotrichum fioriniae PJ7

Class: Phospholipid metabolism. Proteins placed by automatic annotation (unreviewed entries).

Sub-pathway: CDP-diacylglycerol from sn-glycerol 3-phosphate
Step 3 of 3: phosphatidate cytidylyltransferase (EC 2.7.7.41). Genes: CFIO01_09828 (A0A010Q1B1)
  a 1,2-diacyl-sn-glycero-3-phosphate + CTP + H(+) = a CDP-1,2-diacyl-sn-glycerol + diphosphate [RHEA:16229]

Not placed at a step:
Other members. Genes: CFIO01_13493 (A0A010SI93)
